Guanine degradation in Asticcacaulis excentricus CB 48

Class: Purine metabolism. Proteins placed by automatic annotation (unreviewed entries).

Sub-pathway: xanthine from guanine
Step 1 of 1: guanine deaminase (EC 3.5.4.3). Genes: Astex_2535 (E8RUY6)
  guanine + H2O + H(+) = xanthine + NH4(+) [RHEA:14665]
